Organism: Marinobacter confluentis. Proteins placed by automatic annotation (unreviewed entries).

Sub-pathway: glycine from L-serine
Step 1 of 1: glycine hydroxymethyltransferase (EC 2.1.2.1). Genes: glyA (E5Q11_14985, A0A4Z1BMD3)
  (6R)-5,10-methylene-5,6,7,8-tetrahydrofolate + glycine + H2O = (6S)-5,6,7,8-tetrahydrofolate + L-serine [RHEA:15481]

Pathway: glycine biosynthesis (amino-acid biosynthesis) in Marinobacter confluentis.
